L-leucine biosynthesis in Tabrizicola piscis

Class: Amino-acid biosynthesis. Proteins placed by automatic annotation (unreviewed entries).

Sub-pathway: L-leucine from 3-methyl-2-oxobutanoate
Step 1 of 4: 2-isopropylmalate synthase (EC 2.3.3.13). Genes: leuA (EI545_07350, A0A3S8U4Z1)
  3-methyl-2-oxobutanoate + acetyl-CoA + H2O = (2S)-2-isopropylmalate + CoA + H(+) [RHEA:21524]
Step 2 of 4: 3-isopropylmalate dehydratase (EC 4.2.1.33). Genes: leuD (EI545_08965, A0A3S8U5W7), leuC (EI545_08980, A0A3S8U611)
  (2R,3S)-3-isopropylmalate = (2S)-2-isopropylmalate [RHEA:32287]
Step 3 of 4: 3-isopropylmalate dehydrogenase (EC 1.1.1.85). Genes: leuB (EI545_08950, A0A3S8U5V7)
  (2R,3S)-3-isopropylmalate + NAD(+) = 4-methyl-2-oxopentanoate + CO2 + NADH [RHEA:32271]
Step 4 of 4: branched-chain-amino-acid transaminase (EC 2.6.1.42). Genes: ilvE (EI545_10275, A0A3S8U6H0)
  L-valine + 2-oxoglutarate = 3-methyl-2-oxobutanoate + L-glutamate [RHEA:24813]
  L-leucine + 2-oxoglutarate = 4-methyl-2-oxopentanoate + L-glutamate [RHEA:18321]
  L-isoleucine + 2-oxoglutarate = (S)-3-methyl-2-oxopentanoate + L-glutamate [RHEA:24801]
